Organism: Caldilinea aerophila DSM 14535 = NBRC 104270. Proteins placed by automatic annotation (unreviewed entries).

Sub-pathway: sulfite from sulfate
Step 1 of 3: sulfate adenylyltransferase (EC 2.7.7.4); adenylyl-sulfate kinase (EC 2.7.1.25). Genes: cysC (CLDAP_18760, I0I3S8)
  sulfate + ATP + H(+) = adenosine 5'-phosphosulfate + diphosphate [RHEA:18133]
  adenosine 5'-phosphosulfate + ATP = 3'-phosphoadenylyl sulfate + ADP + H(+) [RHEA:24152]

Pathway: hydrogen sulfide biosynthesis (sulfur metabolism) in Caldilinea aerophila DSM 14535 = NBRC 104270.
